DNA damage response > nonhomologous end-joining (NHEJ) repair > protein ADP-ribosyltransferase (PARP3)
Salvia bowleyana, MapMan bin assignment (PLAZA 5.0)

Identifier: 14.4.4
Parent bin: DNA damage response > nonhomologous end-joining (NHEJ) repair

Genes assigned to this bin (1):
- SalBow6G6699
